MapMan bin: Protein modification > phosphorylation > protein kinase (NEK)
Species: Populus trichocarpa
Database: MapMan bin assignment (PLAZA 5.0)
Identifier: 18.4.14
Parent bin: Protein modification > phosphorylation

Genes assigned to this bin (9):
LOC18099845, LOC7478341, LOC18098952, LOC7468962, LOC7487034, LOC7480684, LOC18101988, LOC7474598, LOC7478499
